# Vancomycin resistance - Staphylococcus agnetis
KEGG pathway sagq01502
Organism: Staphylococcus agnetis (Prokaryotes > Bacteria > Bacilli > Staphylococcus)
Derived from the reference map by orthology, which does not show that the pathway is active here.
Class: Human Diseases > Drug resistance: antimicrobial

Vancomycin (VCM) is a glycopeptide antibiotic agent that inhibits the synthesis of peptidolgycan in the production of bacterial cell walls. It is active in most Gram-positive bacteria and acts by binding to the D-Ala-D-Ala C-terminus of pentapeptide, thus blocking the addition of subunits to the peptidoglycan backbone. The resistance to VCM was first described among enterococci in the late 1980s in Europe. Subsequently, vancomycin-resistant enteococci (VRE) have been observed in many countries. The genes encoding resistance are carried on plasmids that can tranfer themselves from cell to cell and on tranponsons that can jump from plamids to the chromosome. Up to now, at least six resistance operon types are characterized, namely VanA, VanB, VanC, VanD, VanE and VanG. The VanA and VanB operons are detected on plasmids or in the chromosome, whereas the rest are found in the chromosome. In addition, Streptomyces, which is non-pathogenic, non-glycopeptide-producing actinomycete, also shows high-level resistance to VCM. In Streptomyces, novel genes (vanK and vanJ) are characterized with no counterparts found in the resistance clusters of pathogenic bacteria. The expression of vancomycin resistance pathway is induced by the VanS-VanR two component system, and D-Ala-D-Lac or D-Ala-D-Ser dipsipeptides are formed in place of D-Ala-D-Ala dipeptide. Thus, VCM cannot bind to pentadepsipeptide[D-Lac] or pentadepsipeptide[D-Ser]. The D-Ala-D-Lac variation shows high levels of resistance to VCM, especially in VanA type, wheras the D-Ala-D-Ser variation shows low levels of resistance. The modified pepidoglycan can interact with cross-linking enzymes (PBPs), thus cell wall is successfully formed.

Genes
* EP23_01910: phospho-N-acetylmuramoyl-pentapeptide-transferase [K01000; EC 2.7.8.13]
* alr (EP23_02940): alanine racemase [K01775; EC 5.1.1.1]
* alr (EP23_06165): alanine racemase [K01775; EC 5.1.1.1]
* EP23_06200: D-alanine--D-alanine ligase [K01921; EC 6.3.2.4]
* EP23_06195: UDP-N-acetylmuramoyl-tripeptide--D-alanyl-D-alanine ligase [K01929; EC 6.3.2.10]
* EP23_03025: undecaprenyldiphospho-muramoylpentapeptide beta-N-acetylglucosaminyltransferase [K02563; EC 2.4.1.227]
